# Motor proteins - Tigriopus californicus (tidepool copepod)
KEGG pathway tcf04814
Organism: Tigriopus californicus (tidepool copepod) (Eukaryotes > Animals > other Arthropods > Crustaceans)
Projected from a reference pathway through KEGG orthologs, so not all of it need apply to this organism.
Only part of this genome's gene assignments is listed here.
Class: Cellular Processes > Cell motility

Genes:
  DCTN1-p150 (131880406): dynactin 1 [K04648]
  131885791: actin, clone 403 [K05692]
  ninaC (131891551): myosin III [K08834; EC 2.7.11.1]
  zip (131878142): myosin heavy chain 9/10/11/14 [K10352]
  didum (131891421): myosin V [K10357]
  jar (131883047): myosin VI [K10358]
  ck (131879850): myosin VIIa [K10359]
  Mhcl (131886488): myosin XVIII [K10362]
  cpa (131886782): F-actin-capping protein subunit alpha [K10364]
  cpb (131882160): F-actin-capping protein subunit beta [K10365]
  131879718: tropomyosin Cha f 1.0101-like [K10373]
  Tm1 (131879719): tropomyosin Mac r 1.0101 isoform X1 [K10373]
  131887406: tropomyosin Cha f 1.0101-like [K10373]
  131890424: tropomyosin-2-like [K10373]
  131883409: tropomyosin 4 [K10375]
  131891132: tubulin gamma [K10389]
  unc-104 (131882101): kinesin family member 1 [K10392]
  Klp64D (131889509): kinesin family member 3A [K10394]
  Klp3A (131888372): kinesin family member 4 [K10395]
  Khc (131881691): kinesin family member 5 (plus-end-directed kinesin ATPase) [K10396; EC 5.6.1.3]
  131881203: kinesin family member 11 [K10398]
  Klp67A (131877569): kinesin family member 18A [K10401]
  Dera (131883405): kinesin family member 20 [K10402]
  131887462: kinesin family member C1 (minus-end-directed kinesin ATPase) [K10405; EC 5.6.1.4]
  Klc (131888216): kinesin light chain [K10407]
  131878983: dynein axonemal intermediate chain 1 [K10409]
  Dnali1 (131890864): dynein axonemal light intermediate chain 1 [K10410]
  131893022: dynein axonemal light chain 1 [K10411]
  Dhc64C (131888429): dynein cytoplasmic 1 heavy chain [K10413]
  btv (131892763): dynein cytoplasmic 2 heavy chain [K10414]
  131892059: dynein cytoplasmic 1 intermediate chain [K10415]
  Dlic (131885715): dynein cytoplasmic 1 light intermediate chain [K10416]
  131880481: dynein cytoplasmic 2 light intermediate chain [K10417]
  Dlc90F (131880324): dynein light chain Tctex-type 1/3 [K10420]
  DCTN2-p50 (131882078): dynactin 2 [K10424]
  DCTN3-p24 (131890886): dynactin 3 [K10425]
  DCTN4-p62 (131885174): dynactin 4 [K10426]
  DCTN5-p25 (131881430): dynactin 5 [K10427]
  DCTN6-p27 (131880578): dynactin 6 [K10428]
  131880856: dynein axonemal intermediate chain 2 [K11143]
  TpnT (131878605): troponin T, fast skeletal muscle [K12046]
  sqh (131884651): myosin regulatory light chain 12 [K12757]
  Arp1 (131889311): centractin [K16575]
  131878326: actin-related protein 10 [K16576]
  131886504: BICD family-like cargo adapter [K16756]
  131889255: kinesin family member 23 [K17387]
  Khc-73 (131882945): kinesin family member 13 [K17914]
  131881900: kinesin family member 16B [K17916]
  131878736: kinesin family member 3B [K20196]
  131893400: kinesin family member 17 [K20198]
  Klp31E (131883752): kinesin family member 21 [K24185]
  Kap3 (131889677): kinesin-associated protein 3 [K25388]
  131878397: kinesin family member 19 [K26157]
